CMP-3-deoxy-D-manno-octulosonate biosynthesis in Morganella psychrotolerans

Class: Nucleotide-sugar biosynthesis. Proteins placed by automatic annotation (unreviewed entries).

Sub-pathway: CMP-3-deoxy-D-manno-octulosonate from 3-deoxy-D-manno-octulosonate and CTP
Step 1 of 1: 3-deoxy-manno-octulosonate cytidylyltransferase (EC 2.7.7.38). Genes: kdsB (AYY18_09495, A0A1B8H527)
  3-deoxy-alpha-D-manno-oct-2-ulosonate + CTP = CMP-3-deoxy-beta-D-manno-octulosonate + diphosphate [RHEA:23448]
